Selenocysteinyl-tRNA(Sec) biosynthesis in Pseudorhizobium flavum

Class: Aminoacyl-tRNA biosynthesis. Proteins placed by automatic annotation (unreviewed entries).

Sub-pathway: L-seryl-tRNA(Sec) from L-serine and tRNA(Sec)
Step 1 of 1: serine--tRNA ligase (EC 6.1.1.11). Genes: serS (HNQ75_001323, A0A7W9YWN5)
  tRNA(Sec) + L-serine + ATP = L-seryl-tRNA(Sec) + AMP + diphosphate + H(+) [RHEA:42580]
  tRNA(Ser) + L-serine + ATP = L-seryl-tRNA(Ser) + AMP + diphosphate + H(+) [RHEA:12292]
